Organism: Glycine max
Source: MapMan bin assignment (PLAZA 5.0)

Genes assigned to this bin (2):
- LOC100818807 (WD repeat and HMG-box DNA-binding protein 1)
- LOC100809300 (WD repeat and HMG-box DNA-binding protein 1)

MapMan bin: Chromatin organisation > post-translational histone modification > PRC1 bifunctional histone ubiquitination and methylation reader complex > core components > LHP1-regulatory component ELP1
Identifier: 12.3.6.1.5
Parent bin: Chromatin organisation > post-translational histone modification > PRC1 bifunctional histone ubiquitination and methylation reader complex > core components
